# Cytoskeleton organisation > microtubular network > alpha-beta-Tubulin heterodimer > component alpha-Tubulin

Organism: Aegilops tauschii
Source: MapMan bin assignment (PLAZA 5.0)

Genes assigned to this bin (2):
- AET2Gv20407400
- AET4Gv20605600

Identifier: 20.1.1.1
Parent bin: Cytoskeleton organisation > microtubular network > alpha-beta-Tubulin heterodimer
